Malonyl-CoA biosynthesis in Flavobacterium flevense

Class: Lipid metabolism. Proteins placed by automatic annotation (unreviewed entries).

Sub-pathway: malonyl-CoA from acetyl-CoA
Step 1 of 1: biotin carboxylase (EC 6.3.4.14). Genes: accC (FFL01_14780, A0A4Y4AXC0)
  N(6)-biotinyl-L-lysyl-[protein] + hydrogencarbonate + ATP = N(6)-carboxybiotinyl-L-lysyl-[protein] + ADP + phosphate + H(+) [RHEA:13501]
Step 1 of 1: acetyl-CoA carboxytransferase (EC 2.1.3.15). Genes: accD (FFL01_05780, A0A4Y4AUK6), accA (FFL01_31880, A0A4Y4B251)
  N(6)-carboxybiotinyl-L-lysyl-[protein] + acetyl-CoA = N(6)-biotinyl-L-lysyl-[protein] + malonyl-CoA [RHEA:54728]
